TCA cycle in Methanothermus fervidus DSM 2088

Genome GCF_000166095.1 (Euryarchaeota); 9 of 16 orthologous groups present.

- GltA, Citrate synthase (COG0372; EC 2.3.3.16): MFER_RS03425 (WP_013413749.1, 265 aa)
- LeuB, Isocitrate dehydrogenase (COG0473; EC 1.1.1.42): MFER_RS02965 (WP_013413662.1, 324 aa), MFER_RS06545 (WP_013414337.1, 329 aa)
- SucD, Succinyl-CoA synthetase, alpha subunit (COG0074; EC 6.2.1.5): MFER_RS00055 (WP_013413094.1, 284 aa)
- SucC, Succinyl-CoA synthetase, beta subunit (COG0045; EC 6.2.1.5): MFER_RS00170 (WP_013413114.1, 367 aa)
- SdhA, Succinate dehydrogenase, flavoprotein subunit (COG1053; EC 1.3.5.1): MFER_RS00445 (WP_013413167.1, 553 aa)
- SdhB/FrdB, Succinate dehydrogenase, Fe-S protein subunit (COG0479; EC 1.3.5.1): MFER_RS01170 (WP_013413309.1, 483 aa)
- TtdA, Fumarate hydratase class I, N-terminal domain (COG1951; EC 4.2.1.2): MFER_RS01360 (WP_048060536.1, 277 aa), MFER_RS03420 (WP_013413748.1, 281 aa)
- FumA, Fumarate hydratase class I, C-terminal domain (COG1838; EC 4.2.1.2): MFER_RS00635 (WP_013413204.1, 163 aa), MFER_RS03575 (WP_013413779.1, 196 aa)
- AllD, Malate dehydrogenase (COG2055; EC 1.1.1.37): MFER_RS01960 (WP_013413469.1, 339 aa)
Not found in this genome: AcnA (COG1048), AcnB (COG1049), Icd (COG0538), IcdM (COG2838), SucA (COG0567), FumC (COG0114), Mdh (COG0039)
